A KEGG organism pathway
Organism: Argentina anserina (silverweed cinquefoil) (Eukaryotes > Plants > Eudicots > Rose family)
Derived from the reference map by orthology, which does not show that the pathway is active here.
Only part of this genome's gene assignments is listed here.

[Reactions]
  (6Z,9Z,12Z,15Z,18Z,21Z)-Tetracosahexaenoyl-CoA => (2E,6Z,9Z,12Z,15Z,18Z,21Z)-Tetracosaheptaenoyl-CoA. (6Z,9Z,12Z,15Z,18Z,21Z)-Tetracosahexaenoyl-CoA + Oxygen <=> (2E,6Z,9Z,12Z,15Z,18Z,21Z)-Tetracosaheptaenoyl-CoA + Hydrogen peroxide (R07934, EC 1.3.3.6). Catalysed by acyl-CoA oxidase: 126793694.
  (6Z,9Z,12Z,15Z,18Z)-Tetracosapentaenoyl-CoA => (2E,6Z,9Z,12Z,15Z,18Z)-Tetracosahexaenoyl-CoA. (6Z,9Z,12Z,15Z,18Z)-Tetracosapentaenoyl-CoA + Oxygen <=> (2E,6Z,9Z,12Z,15Z,18Z)-Tetracosahexaenoyl-CoA + Hydrogen peroxide (R07950, EC 1.3.3.6). Catalysed by acyl-CoA oxidase: 126793694.
  (4Z,7Z,10Z,13Z,16Z,19Z)-Docosahexaenoyl-CoA => (4Z,7Z,10Z,13Z,16Z,19Z)-Docosahexaenoic acid. (4Z,7Z,10Z,13Z,16Z,19Z)-Docosahexaenoyl-CoA + H2O <=> CoA + (4Z,7Z,10Z,13Z,16Z,19Z)-Docosahexaenoic acid (R08180, EC 3.1.2.2). Catalysed by acyl-coenzyme A thioesterase 1/2/4: 126802768.
  Palmitoyl-CoA => Hexadecanoic acid. Palmitoyl-CoA + H2O <=> CoA + Hexadecanoic acid (R01274, EC 3.1.2.2). Catalysed by acyl-coenzyme A thioesterase 1/2/4: 126802768.
  3-Oxostearoyl-CoA + NADPH + H+ => NADP+ + 3-Hydroxyoctadecanoyl-CoA. 3-Oxostearoyl-CoA + NADPH + H+ <=> 3-Hydroxyoctadecanoyl-CoA + NADP+ (R07759, EC 1.1.1.330). Catalysed by 17beta-estradiol 17-dehydrogenase / very-long-chain 3-oxoacyl-CoA reductase: 126792700.
  3-Hydroxyoctadecanoyl-CoA => (2E)-Octadecenoyl-CoA. 3-Hydroxyoctadecanoyl-CoA <=> (2E)-Octadecenoyl-CoA + H2O (R07760, EC 4.2.1.134). Catalysed by very-long-chain (3R)-3-hydroxyacyl-CoA dehydratase: 126786050.
  NADPH + H+ + (2E)-Octadecenoyl-CoA => Stearoyl-CoA. (2E)-Octadecenoyl-CoA + NADPH + H+ <=> Stearoyl-CoA + NADP+ (R07761, EC 1.3.1.93). Catalysed by very-long-chain enoyl-CoA reductase: 126802480.
  Oleoyl-CoA => (9Z)-Octadecenoic acid. Oleoyl-CoA + H2O <=> CoA + (9Z)-Octadecenoic acid (R08176, EC 3.1.2.2). Catalysed by acyl-coenzyme A thioesterase 1/2/4: 126802768.
  Links Oleoyl-CoA and Linoleoyl-CoA. Oleoyl-CoA + 2 Ferrocytochrome b5 + Oxygen + 2 H+ <=> Linoleoyl-CoA + 2 Ferricytochrome b5 + 2 H2O (R11043, EC 1.14.19.6). Catalysed by omega-6 fatty acid desaturase / acyl-lipid omega-6 desaturase (Delta-12 desaturase): 126800021.
  gamma-Linolenoyl-CoA => (6Z,9Z,12Z)-Octadecatrienoic acid. gamma-Linolenoyl-CoA + H2O <=> CoA + (6Z,9Z,12Z)-Octadecatrienoic acid (R08181, EC 3.1.2.2). Catalysed by acyl-coenzyme A thioesterase 1/2/4: 126802768.
  Linoleoyl-CoA => Linoleate. Linoleoyl-CoA + H2O <=> CoA + Linoleate (R08177, EC 3.1.2.2). Catalysed by acyl-coenzyme A thioesterase 1/2/4: 126802768.
  (9Z,12Z,15Z)-Octadecatrienoyl-CoA => (9Z,12Z,15Z)-Octadecatrienoic acid. (9Z,12Z,15Z)-Octadecatrienoyl-CoA + H2O <=> CoA + (9Z,12Z,15Z)-Octadecatrienoic acid (R08178, EC 3.1.2.2). Catalysed by acyl-coenzyme A thioesterase 1/2/4: 126802768.
  Stearoyl-CoA => Octadecanoic acid. Stearoyl-CoA + H2O <=> CoA + Octadecanoic acid (R08174, EC 3.1.2.2). Catalysed by acyl-coenzyme A thioesterase 1/2/4: 126802768.
  Eicosanoyl-CoA => Icosanoic acid. Eicosanoyl-CoA + H2O <=> CoA + Icosanoic acid (R08175, EC 3.1.2.2). Catalysed by acyl-coenzyme A thioesterase 1/2/4: 126802768.
  (5Z,8Z,11Z,14Z,17Z)-Icosapentaenoyl-CoA => (5Z,8Z,11Z,14Z,17Z)-Icosapentaenoic acid. (5Z,8Z,11Z,14Z,17Z)-Icosapentaenoyl-CoA + H2O <=> CoA + (5Z,8Z,11Z,14Z,17Z)-Icosapentaenoic acid (R08179, EC 3.1.2.2). Catalysed by acyl-coenzyme A thioesterase 1/2/4: 126802768.
  8,11,14-Eicosatrienoyl-CoA => Dihomo-gamma-linolenate. 8,11,14-Eicosatrienoyl-CoA + H2O <=> CoA + Dihomo-gamma-linolenate (R08182, EC 3.1.2.2). Catalysed by acyl-coenzyme A thioesterase 1/2/4: 126802768.
  Arachidonyl-CoA => Arachidonate. Arachidonyl-CoA + H2O <=> CoA + Arachidonate (R08183, EC 3.1.2.2). Catalysed by acyl-coenzyme A thioesterase 1/2/4: 126802768.

This pathway is Biosynthesis of unsaturated fatty acids - Argentina anserina (silverweed cinquefoil).
KEGG pathway aans01040
Class: Metabolism > Lipid metabolism

[Modules complete in this genome]
  Fatty acid elongation in endoplasmic reticulum (M00415)
